MapMan bin: Cell wall organisation > hemicellulose > heteromannan > biosynthesis > mannan synthase activities > mannan synthase (CSLA)
Species: Arabidopsis thaliana
Database: MapMan bin assignment (MapMan store resource 532)
Identifier: 21.2.3.1.1.1
Parent bin: Cell wall organisation > hemicellulose > heteromannan > biosynthesis > mannan synthase activities

Genes assigned to this bin (9):
CSLA03 CSLA14 CSLA07 CSLA11 ATCSLA15 CSLA10 CSLA01 CSLA02 ATCSLA09
